UMP biosynthesis via de novo pathway in Carboxydothermus hydrogenoformans Z-2901

Class: Pyrimidine metabolism. Proteins placed by automatic annotation (unreviewed entries).

Sub-pathway: (S)-dihydroorotate from bicarbonate
Step 1 of 3: carbamoyl-phosphate synthase (glutamine-hydrolyzing) (EC 6.3.5.5); glutaminase (EC 3.5.1.2). Genes: carA (CHY_1500, Q3AC02)
  hydrogencarbonate + L-glutamine + 2 ATP + H2O = carbamoyl phosphate + L-glutamate + 2 ADP + phosphate + 2 H(+) [RHEA:18633]
  L-glutamine + H2O = L-glutamate + NH4(+) [RHEA:15889]
Step 1 of 3: carbamoyl-phosphate synthase (glutamine-hydrolyzing) (EC 6.3.5.5); carbamoyl-phosphate synthase (ammonia) (EC 6.3.4.16). Genes: carB (CHY_1499, Q3AC03)
  hydrogencarbonate + L-glutamine + 2 ATP + H2O = carbamoyl phosphate + L-glutamate + 2 ADP + phosphate + 2 H(+) [RHEA:18633]
  hydrogencarbonate + NH4(+) + 2 ATP = carbamoyl phosphate + 2 ADP + phosphate + 2 H(+) [RHEA:18029]

Not placed at a step:
Other members. Genes: pyrK (CHY_1498, Q3AC04)
